A KEGG organism pathway
Organism: Nocardiopsis changdeensis (Prokaryotes > Bacteria > Actinomycetota > Nocardiopsis)
Projected from a reference pathway through KEGG orthologs, so not all of it need apply to this organism.
Only part of this genome's gene assignments is listed here.

## Reactions
- Dolichyl phosphate D-mannose + [Protein]-L-serine => (Man)1 (Ser/Thr)1. Dolichyl phosphate D-mannose + [Protein]-L-serine <=> Dolichyl phosphate + G13027 (R07620, EC 2.4.1.109). Catalysed by dolichyl-phosphate-mannose-protein mannosyltransferase: KGD84_04255.

Name of this pathway: Mannose type O-glycan biosynthesis - Nocardiopsis changdeensis
KEGG pathway ncg00515
Class: Metabolism > Glycan biosynthesis and metabolism
